# Chromatin organisation > post-translational histone modification > histone acetylation

Organism: Prasinoderma coloniale
Source: MapMan bin assignment (PLAZA 5.0)

Chromatin organisation > post-translational histone modification > histone acetylation > NuA4 histone acetyltransferase complex (11):
- PRCOL_00006066
- PRCOL_00004506
- PRCOL_00001022
- PRCOL_00006094
- PRCOL_00001072
- PRCOL_00004030
- PRCOL_00005144
- PRCOL_00004606
- PRCOL_00002727
- PRCOL_00001934
- PRCOL_00005988

Chromatin organisation > post-translational histone modification > histone acetylation > histone acetyltransferase (HAC/HPCAT) (1):
- PRCOL_00007086

Identifier: 12.3.1
Parent bin: Chromatin organisation > post-translational histone modification
Child terms with annotated genes: Chromatin organisation > post-translational histone modification > histone acetylation > NuA4 histone acetyltransferase complex (11); Chromatin organisation > post-translational histone modification > histone acetylation > histone acetyltransferase (HAC/HPCAT) (1)
